Organism: Hyphomonas neptunium ATCC 15444, genome GCF_000013025.1 (Alphaproteobacteria); 8 of 12 orthologous groups of one pathway present.

- MoaA, GTP 3',8-cyclase MoaA (COG2896; EC 4.1.99.22): HNE_RS05300 (WP_011646090.1, 343 aa), HNE_RS07695 (WP_011646568.1, 330 aa)
  GTP + AH2 + S-adenosyl-L-methionine = (8S)-3',8-cyclo-7,8-dihydroguanosine 5'-triphosphate + 5'-deoxyadenosine + L-methionine + A + H(+)
- MoaC, Molybdenum cofactor biosynthesis enzyme MoaC (COG0315; EC 4.6.1.17): HNE_RS05280 (WP_011646086.1, 161 aa), HNE_RS07670 (WP_011646563.1, 162 aa)
  (8S)-3',8-cyclo-7,8-dihydroguanosine 5'-triphosphate = cyclic pyranopterin phosphate + diphosphate
- MoaE, Molybdopterin synthase catalytic subunit MoaE (COG0314; EC 2.8.1.12): HNE_RS05290 (WP_011646088.1, 153 aa), HNE_RS07660 (WP_011646561.1, 165 aa)
  2 [molybdopterin-synthase sulfur-carrier protein]-C-terminal-Gly-aminoethanethioate + cyclic pyranopterin phosphate + H2O = molybdopterin + 2 [molybdopterin-synthase sulfur-carrier protein]-C-terminal Gly-Gly + 2 H(+)
- MoaD, Molybdopterin synthase sulfur carrier subunit MoaD (COG1977; EC 2.8.1.12): HNE_RS05295 (WP_011646089.1, 82 aa), HNE_RS07650 (WP_011646559.1, 79 aa)
  2 [molybdopterin-synthase sulfur-carrier protein]-C-terminal-Gly-aminoethanethioate + cyclic pyranopterin phosphate + H2O = molybdopterin + 2 [molybdopterin-synthase sulfur-carrier protein]-C-terminal Gly-Gly + 2 H(+)
- MobA, Molybdopterin-guanine dinucleotide biosynthesis protein A (COG0746; EC 2.7.7.77): HNE_RS07750 (WP_267878708.1, 191 aa), HNE_RS07825 (WP_035591842.1, 265 aa)
  Mo-molybdopterin + GTP + H(+) = Mo-molybdopterin guanine dinucleotide + diphosphate
- ThiF, Molybdopterin biosynthesis adenylyltransferase (COG0476; EC 2.7.7.80): HNE_RS12595 (WP_011647540.1, 463 aa), HNE_RS16965 (WP_011648399.1, 246 aa)
  [molybdopterin-synthase sulfur-carrier protein]-C-terminal Gly-Gly + ATP + H(+) = [molybdopterin-synthase sulfur-carrier protein]-C-terminal Gly-Gly-AMP + diphosphate
- MoeA, Molybdopterin Mo-transferase (COG0303; EC 2.10.1.1): HNE_RS07675 (WP_011646564.1, 394 aa), HNE_RS07780 (WP_011646584.1, 398 aa)
  adenylyl-molybdopterin + molybdate = Mo-molybdopterin + AMP + H(+)
- MoaB, Molybdopterin adenylyltransferase MoaB/MogA (COG0521; EC 2.7.7.75): HNE_RS05285 (WP_011646087.1, 176 aa), HNE_RS07665 (WP_011646562.1, 178 aa)
  molybdopterin + ATP + H(+) = adenylyl-molybdopterin + diphosphate
Not found in this genome: ModA (COG0725), ModB (COG4149), ModC (COG4148), MobB (COG1763)

Pathway or system: Molybdopterin biosynthesis.
